L-arginine biosynthesis in Mycobacterium shottsii

Class: Amino-acid biosynthesis. Proteins placed by automatic annotation (unreviewed entries).

Sub-pathway: N(2)-acetyl-L-ornithine from L-glutamate
Step 1 of 4: amino-acid N-acetyltransferase (EC 2.3.1.1); glutamate N-acetyltransferase (EC 2.3.1.35). Genes: argJ (MSHO_37140, A0A7I7LG85)
  L-glutamate + acetyl-CoA = N-acetyl-L-glutamate + CoA + H(+) [RHEA:24292]
  N(2)-acetyl-L-ornithine + L-glutamate = N-acetyl-L-glutamate + L-ornithine [RHEA:15349]
Step 2 of 4: acetylglutamate kinase (EC 2.7.2.8). Genes: argB (MSHO_37150, A0A7I7LFI1)
  N-acetyl-L-glutamate + ATP = N-acetyl-L-glutamyl 5-phosphate + ADP [RHEA:14629]
Step 3 of 4: N-acetyl-gamma-glutamyl-phosphate reductase (EC 1.2.1.38). Genes: argC (MSHO_37130, A0A7I7LF05)
  N-acetyl-L-glutamate 5-semialdehyde + phosphate + NADP(+) = N-acetyl-L-glutamyl 5-phosphate + NADPH + H(+) [RHEA:21588]
Step 4 of 4: acetylornithine transaminase (EC 2.6.1.11). Genes: argD (MSHO_37160, A0A7I7LE98)
  N(2)-acetyl-L-ornithine + 2-oxoglutarate = N-acetyl-L-glutamate 5-semialdehyde + L-glutamate [RHEA:18049]

Sub-pathway: carbamoyl phosphate from bicarbonate
Step 1 of 1: carbamoyl-phosphate synthase (glutamine-hydrolyzing) (EC 6.3.5.5). Genes: carA (MSHO_34380, A0A7I7LFK0)
  hydrogencarbonate + L-glutamine + 2 ATP + H2O = carbamoyl phosphate + L-glutamate + 2 ADP + phosphate + 2 H(+) [RHEA:18633]
  L-glutamine + H2O = L-glutamate + NH4(+) [RHEA:15889]
Step 1 of 1: carbamoyl-phosphate synthase (glutamine-hydrolyzing) (EC 6.3.5.5); carbamoyl-phosphate synthase (ammonia) (EC 6.3.4.16). Genes: carB (MSHO_34390, A0A7I7LEF2)
  hydrogencarbonate + L-glutamine + 2 ATP + H2O = carbamoyl phosphate + L-glutamate + 2 ADP + phosphate + 2 H(+) [RHEA:18633]
  hydrogencarbonate + NH4(+) + 2 ATP = carbamoyl phosphate + 2 ADP + phosphate + 2 H(+) [RHEA:18029]

Sub-pathway: L-arginine from L-ornithine and carbamoyl phosphate
Step 2 of 3: argininosuccinate synthase (EC 6.3.4.5). Genes: argG (MSHO_37190, A0A7I7LF43)
  L-citrulline + L-aspartate + ATP = 2-(N(omega)-L-arginino)succinate + AMP + diphosphate + H(+) [RHEA:10932]
Step 3 of 3: argininosuccinate lyase (EC 4.3.2.1). Genes: argH (MSHO_37200, A0A7I7LEX6)
  2-(N(omega)-L-arginino)succinate = fumarate + L-arginine [RHEA:24020]

Not placed at a step:
Other members. Genes: argR (MSHO_37180, A0A7I7LGC7)
